# Propanoate metabolism - Fusarium falciforme
KEGG pathway ffc00640
Organism: Fusarium falciforme (Eukaryotes > Fungi > Ascomycetes > Sordariomycetes)
The steps and any description are KEGG's general ones. This genome's genes are matched to them by orthology.
Class: Metabolism > Carbohydrate metabolism

Malonate semialdehyde pathway, propanoyl-CoA => acetyl-CoA (module M00013, complete in this genome)
Step 1: Propanoyl-CoA <=> Propenoyl-CoA. Reaction R04432 or R12356. No gene is listed for this step.
Step 2: Propenoyl-CoA <=> 3-Hydroxypropionyl-CoA. 3-Hydroxypropionyl-CoA <=> Propenoyl-CoA + H2O (R03045, EC 4.2.1.17, 4.2.1.-). Catalysed by enoyl-CoA hydratase: NCS54_00583900, NCS54_00962800, NCS54_01433200; multifunctional beta-oxidation protein: NCS54_00280700, NCS54_00872200.
Step 3: 3-Hydroxypropionyl-CoA => 3-Hydroxypropanoate. 3-Hydroxypropanoate + CoA <=> 3-Hydroxypropionyl-CoA + H2O (R03158, EC 3.1.2.4). Catalysed by 3-hydroxyisobutyryl-CoA hydrolase: NCS54_01150700.
Step 4: 3-Hydroxypropanoate <=> 3-Oxopropanoate. 3-Hydroxypropanoate + NAD+ <=> 3-Oxopropanoate + NADH + H+ (R01608, EC 1.1.1.59). Catalysed by 3-hydroxyisobutyrate/3-hydroxypropionate dehydrogenase: NCS54_00232100, NCS54_00749000, NCS54_00924800, NCS54_01286600, NCS54_01287100, NCS54_01294200, NCS54_01299400, NCS54_01435700.
Step 5: 3-Oxopropanoate => Acetyl-CoA. 3-Oxopropanoate + CoA + NAD+ <=> Acetyl-CoA + CO2 + NADH + H+ (R00705, EC 1.2.1.18, 1.2.1.27). Catalysed by malonate-semialdehyde dehydrogenase (acetylating) / methylmalonate-semialdehyde dehydrogenase: NCS54_00101900, NCS54_00752900, NCS54_01291600. Alternatively: 3-Oxopropanoate + CoA + NADP+ <=> Acetyl-CoA + CO2 + NADPH + H+ (R00706, EC 1.2.1.18). Catalysed by malonate-semialdehyde dehydrogenase (acetylating) / methylmalonate-semialdehyde dehydrogenase: NCS54_00101900, NCS54_00752900, NCS54_01291600.

Further reactions
  Oxaloacetate + Propanoyl-CoA <=> 2-Methylcitrate. 2-Methylcitrate + CoA <=> Propanoyl-CoA + Oxaloacetate + H2O (R00931, EC 2.3.3.5). Catalysed by 2-methylcitrate synthase: NCS54_00746700.
  2-Methylcitrate => (Z)-But-2-ene-1,2,3-tricarboxylate. 2-Methylcitrate <=> (Z)-But-2-ene-1,2,3-tricarboxylate + H2O (R04424, EC 4.2.1.79). Catalysed by 2-methylcitrate dehydratase: NCS54_00429200.
  (2S,3R)-3-Hydroxybutane-1,2,3-tricarboxylate <=> Succinate. (2S,3R)-3-Hydroxybutane-1,2,3-tricarboxylate <=> Pyruvate + Succinate (R00409, EC 4.1.3.30). Catalysed by isocitrate/methylisocitrate lyase: NCS54_00687100, NCS54_00746600.
  Propanoyl-CoA <=> Propionyladenylate. Propionyladenylate + CoA <=> AMP + Propanoyl-CoA (R00926, EC 6.2.1.1). Catalysed by acetyl-CoA synthetase: NCS54_00008200, NCS54_00119800.
  Propionyladenylate <=> Propanoate. ATP + Propanoate <=> Diphosphate + Propionyladenylate (R01354, EC 6.2.1.1). Catalysed by acetyl-CoA synthetase: NCS54_00008200, NCS54_00119800.
  Thiamin diphosphate + 2-Oxobutanoate => 2-(alpha-Hydroxypropyl)thiamine diphosphate. 2-Oxobutanoate + Thiamin diphosphate <=> 2-(alpha-Hydroxypropyl)thiamine diphosphate + CO2 (R10996, EC 1.2.4.4). Catalysed by 2-oxoisovalerate dehydrogenase E1 component subunit alpha: NCS54_00306900, NCS54_00989500; 2-oxoisovalerate dehydrogenase E1 component subunit beta: NCS54_00390600, NCS54_00989600.
  2-(alpha-Hydroxypropyl)thiamine diphosphate + Enzyme N6-(lipoyl)lysine <=> Enzyme N6-(S-propyldihydrolipoyl)lysine + Thiamin diphosphate (R10997, EC 1.2.4.4). Catalysed by 2-oxoisovalerate dehydrogenase E1 component subunit alpha: NCS54_00306900, NCS54_00989500; 2-oxoisovalerate dehydrogenase E1 component subunit beta: NCS54_00390600, NCS54_00989600.
  Enzyme N6-(S-propyldihydrolipoyl)lysine => Enzyme N6-(dihydrolipoyl)lysine + Propanoyl-CoA. Propanoyl-CoA + Enzyme N6-(dihydrolipoyl)lysine <=> CoA + Enzyme N6-(S-propyldihydrolipoyl)lysine (R10998, EC 2.3.1.168). Catalysed by 2-oxoisovalerate dehydrogenase E2 component (dihydrolipoyl transacylase): NCS54_00083400, NCS54_00989400.
  Enzyme N6-(dihydrolipoyl)lysine => Enzyme N6-(lipoyl)lysine. Enzyme N6-(dihydrolipoyl)lysine + NAD+ <=> Enzyme N6-(lipoyl)lysine + NADH + H+ (R07618, EC 1.8.1.4). Catalysed by dihydrolipoyl dehydrogenase: NCS54_00511500.
  Propanoate <=> Propanoyl phosphate. ATP + Propanoate <=> ADP + Propanoyl phosphate (R01353, EC 2.7.2.1). Catalysed by acetate kinase: NCS54_00055700.
  beta-Alanine <=> 3-Oxopropanoate. beta-Alanine + 2-Oxoglutarate <=> 3-Oxopropanoate + L-Glutamate (R00908, EC 2.6.1.19). Catalysed by 4-aminobutyrate aminotransferase / (S)-3-amino-2-methylpropionate transaminase: NCS54_00578700, NCS54_00933400, NCS54_01035500.
  Acetyl-CoA => Malonyl-CoA. ATP + Acetyl-CoA + HCO3- <=> ADP + Orthophosphate + Malonyl-CoA (R00742, EC 6.4.1.2). Catalysed by acetyl-CoA carboxylase / biotin carboxylase 1: NCS54_00610800.
  (S)-Methylmalonate semialdehyde => Propanoyl-CoA. (S)-Methylmalonate semialdehyde + CoA + NAD+ <=> Propanoyl-CoA + CO2 + NADH + H+ (R00935, EC 1.2.1.27). Catalysed by malonate-semialdehyde dehydrogenase (acetylating) / methylmalonate-semialdehyde dehydrogenase: NCS54_00101900, NCS54_00752900, NCS54_01291600.
  Succinate <=> Succinyl-CoA. GTP + Succinate + CoA <=> GDP + Orthophosphate + Succinyl-CoA (R00432, EC 6.2.1.4). Catalysed by succinyl-CoA synthetase alpha subunit: NCS54_00494000, NCS54_01247900; succinyl-CoA synthetase beta subunit: NCS54_00652300.
  2-Hydroxybutanoic acid <=> 2-Oxobutanoate. 2-Hydroxybutanoic acid + NAD+ <=> 2-Oxobutanoate + NADH + H+ (R01000, EC 1.1.1.27). Catalysed by L-lactate dehydrogenase: NCS54_01310700, NCS54_01491100.

Other genes on the map
  NCS54_00916600: Acyl-coenzyme

Modules complete in this genome
  Malonate semialdehyde pathway, propanoyl-CoA => acetyl-CoA (M00013)
